Path2Models BMID000000140759: N-Glycan biosynthesis
Organism: Drosophila virilis
31 reactions and 35 genes.
The model assigns no subsystems; reactions are grouped by the KEGG pathway of their KEGG reaction, so a group may be only a fragment of its pathway. Arrows are two-way because the pipeline did not curate directions.

- 2 CMP-N-acetyl-beta-neuraminate + MNXM9272 ⇌ MNXM13398 + 2 CMP in the intracellular. CMP-N-acetylneuraminate:beta-D-galactosyl 1,4-N-acetyl-beta-D-glucosamine alpha 2,6-N-acetylneuraminyltransferase (EC 2.4.99.1), encoded by SiaT.
- 2 H2O + MNXM9313 ⇌ 2 D-mannopyranose + MNXM7900 in the intracellular. R05984_c (EC 3.2.1.114), encoded by alpha-Man-IIa.
- UDP + MNXM4136 ⇌ UDP-N-acetyl-alpha-D-glucosamine(2-) + MNXM7900 in the intracellular. MNXR59986_i (EC 2.4.1.143), encoded by Mgat2.
- H(+) + UDP + N,N'-Diacetylchitobiosyldiphosphodolichol ⇌ UDP-N-acetyl-alpha-D-glucosamine(2-) + N-Acetyl-D-glucosaminyldiphosphodolichol in the intracellular. UDP-N-acetyl-D-glucosamine:N-acetyl-D-glucosaminyl diphosphodolichol N-acetyl-D-glucosaminyltransferase (EC 2.4.1.141), encoded by Alg14 or Alg13.
- UDP-N-acetyl-alpha-D-glucosamine(2-) + Dolichyl phosphate ⇌ UMP(2-) + N-Acetyl-D-glucosaminyldiphosphodolichol in the intracellular. UDP-N-acetyl-D-glucosamine:dolichyl-phosphate N-acetyl-D-glucosamine phosphotransferase (EC 2.7.8.15), encoded by Alg7.
- MNXM4136 + UDP-N-acetyl-alpha-D-glucosamine(2-) ⇌ MNXM13387 + UDP in the intracellular. MNXR59987_i (EC 2.4.1.144), encoded by Mgat3.
- UDP + MNXM9270 ⇌ MNXM4136 + UDP-N-acetyl-alpha-D-glucosamine(2-) in the intracellular. MNXR59988_i (EC 2.4.1.145), encoded by Mgat4a.
- GDP-beta-L-fucose(2-) + MNXM4136 ⇌ GDP(2-) + MNXM9279 in the intracellular. MNXR59989_i (EC 2.4.1.68), encoded by FucT6.
- H(+) + GDP-alpha-D-mannose + Dolichyl phosphate ⇌ Dolichyl phosphate D-mannose + GDP(2-) in the intracellular. GDPmannose:dolichyl-phosphate O-beta-D-mannosyltransferase (EC 2.4.1.83), encoded by Dpm3 or Dpm2 or Dpm1.
- Dolichyl phosphate + MNXM9273 ⇌ Dolichyl phosphate D-mannose + MNXM9265 in the intracellular. MNXR36298_i (EC 2.4.1.260), encoded by Alg12.
- Dolichyl phosphate + MNXM9265 ⇌ Dolichyl phosphate D-mannose + MNXM9262 in the intracellular. R06259_c (EC 2.4.1.259), encoded by Alg9.
- Dolichyl phosphate + MNXM9262 ⇌ Dolichyl phosphate D-mannose + (alpha-D-Mannosyl)4-beta-D-mannosyl-diacetylchitobiosyldiphosphodolichol in the intracellular. R06258_c (EC 2.4.1.258), encoded by Alg3.
- Dolichyl phosphate D-mannose + MNXM9273 ⇌ (alpha-D-Mannosyl)8-beta-D-mannosyl-diacetylchitobiosyldiphosphodolichol + Dolichyl phosphate in the intracellular. R06261_c (EC 2.4.1.261), encoded by Alg9.
- Dolichyl phosphate + MNXM9336 ⇌ (alpha-D-Mannosyl)8-beta-D-mannosyl-diacetylchitobiosyldiphosphodolichol + Dolichyl beta-D-glucosyl phosphate in the intracellular. R06262_c (EC 2.4.1.267), encoded by gny.
- UDP + Dolichyl beta-D-glucosyl phosphate ⇌ UDP-D-glucose(2-) + Dolichyl phosphate in the intracellular. UDPglucose:dolichyl-phosphate beta-D-glucosyltransferase (EC 2.4.1.117), encoded by wol.
- 2 H(+) + CDP + Dolichyl phosphate ⇌ CTP(3-) + Dolichol in the intracellular. CTP:dolichol O-phosphotransferase (EC 2.7.1.108), encoded by Dolk.
- H2O + Dolichyl phosphate ⇌ phosphate + Dolichol in the intracellular. dolichyl-phosphate phosphohydrolase (EC 3.1.3.51), encoded by Dolk.
- Dolichyl phosphate + MNXM9308 ⇌ Dolichyl beta-D-glucosyl phosphate + MNXM9258 in the intracellular. R06264_c (EC 2.4.1.-, 2.4.1.256), encoded by Alg10.
- Dolichyl phosphate + MNXM9258 ⇌ Dolichyl beta-D-glucosyl phosphate + MNXM9336 in the intracellular. R06263_c (EC 2.4.1.265), encoded by xit.
- H2O + Dolichyl beta-D-glucosyl phosphate ⇌ H(+) + D-glucopyranose + Dolichyl phosphate in the intracellular. Dolichyl-beta-D-glucosyl-phosphate dolichylphosphohydrolase (EC 3.1.4.48), encoded by wol.
- H2O + MNXM9298 ⇌ D-glucopyranose + MNXM9295 in the intracellular. MNXR16404_i (EC 3.2.1.84), encoded by GCS2alpha.
- H2O + MNXM9295 ⇌ D-glucopyranose + MNXM6479 in the intracellular. MNXR16405_i (EC 3.2.1.84), encoded by GCS2alpha.
- 4 H2O + MNXM6479 ⇌ 4 D-mannopyranose + MNXM9328 in the intracellular. R05982_c (EC 3.2.1.113), encoded by alpha-Man-Ib or alpha-Man-Ia.
- UDP + MNXM9313 ⇌ UDP-N-acetyl-alpha-D-glucosamine(2-) + MNXM9328 in the intracellular. R05983_c (EC 2.4.1.101), encoded by Mgat1.
- H2O + MNXM9288 ⇌ D-glucopyranose + MNXM9298 in the intracellular. MNXR16403_i (EC 3.2.1.106), encoded by GCS1.
- GDP-alpha-D-mannose + MNXM9326 ⇌ GDP(2-) + (alpha-D-Mannosyl)4-beta-D-mannosyl-diacetylchitobiosyldiphosphodolichol in the intracellular. glycosyl transferase family 1 protein (EC 2.4.1.131), encoded by Alg11.
- GDP(2-) + alpha-D-Mannosyl-beta-D-mannosyl-diacetylchitobiosyldiphosphodolichol ⇌ beta-D-Mannosyldiacetylchitobiosyldiphosphodolichol + GDP-alpha-D-mannose in the intracellular. GDPmannose:glycolipid 1,3-alpha-D-mannosyltransferase (EC 2.4.1.132), encoded by Alg2.
- GDP(2-) + beta-D-Mannosyldiacetylchitobiosyldiphosphodolichol ⇌ N,N'-Diacetylchitobiosyldiphosphodolichol + GDP-alpha-D-mannose in the intracellular. GDPmannose:chitobiosyldiphosphodolichol beta-D-mannosyltransferase (EC 2.4.1.142), encoded by Alg1.
- GDP-alpha-D-mannose + MNXM9296 ⇌ GDP(2-) + MNXM9326 in the intracellular. GDP-mannose:glycolipid 1,2-alpha-D-mannosyltransferase (EC 2.4.1.131), encoded by Alg11.
- GDP(2-) + MNXM9296 ⇌ alpha-D-Mannosyl-beta-D-mannosyl-diacetylchitobiosyldiphosphodolichol + GDP-alpha-D-mannose in the intracellular. GDP-D-mannose:D-Man-alpha-(1->3)-D-Man-beta-(1->4)-D-GlcNAc-beta-(1->4)-D-GlcNAc-diphosphodolichol alpha-6-mannosyltransferase (EC 2.4.1.257), encoded by Alg2.
- Dolichyl diphosphate + MNXM9288 ⇌ Protein asparagine + MNXM9308 in the intracellular. R05976_c (EC 2.4.99.18), encoded by Stt3A or Stt3B or LOC6636620 or Dad1 or Ost48 or OstDelta or Ostgamma.

Genes: Alg14, Alg13, Dpm3, Dpm2, Dpm1, gny, Alg12, Alg9, Alg3, FucT6, SiaT, Mgat3, Mgat2, alpha-Man-IIa, alpha-Man-Ib, alpha-Man-Ia, Mgat4a, GCS2alpha, GCS1, Alg11, Stt3A, Stt3B, LOC6636620, Dad1, Ost48, OstDelta, Ostgamma, wol, Alg2, Alg1, Alg7, Dolk, Alg10, xit, Mgat1